Hedgehog signaling pathway - fly - Neophocaena asiaeorientalis asiaeorientalis (Yangtze finless porpoise)
KEGG pathway nasi04341
Organism: Neophocaena asiaeorientalis asiaeorientalis (Yangtze finless porpoise) (Eukaryotes > Animals > Mammals > Artiodactyla)
Genes are placed on KEGG's reference pathway by orthology. The organism may not use every step.
Class: Environmental Information Processing > Signal transduction

Hedgehog (Hh) signaling plays essential roles in embryonic development and adult tissue homeostasis. It is first elucidated by genetic studies in Drosophila and the core of the Hh signaling pathway is conserved in evolution. The Hh signaling components include an important complex composed of Cos2, Fu, SuFu and Ci. In the absence of Hh, Ptc inhibits Smo and the complex promotes the formation of the Ci's repressor form CiR. In the presentation of Hh, binding Hh to Ptc relieves Smo repression, which results in Ci's activation and then the increased transcription of Hh target genes in the nucleus.

Interactions and regulation (reference wiring, genes placed by orthology)
* PTCH1 inhibits SMO.
* SMURF1/SMURF2 activates PTCH1.
* STK36 inhibits SUFU.
* GRK6/GRK5 activates SMO by phosphorylation.
* PRKACA/PRKACB activates SMO by phosphorylation.
* CSNK1A1 group (CSNK1A1, CSNK1G1, CSNK1G2, CSNK1G3, CSNK1E) activates SMO by phosphorylation.

Genes
* GSK3B (112415982): glycogen synthase kinase-3 beta isoform X1 [K03083; EC 2.7.11.26]
* 112406589: S-phase kinase-associated protein 1 [K03094]
* CUL1 (112398350): cullin 1 [K03347]
* BTRC (112392986): F-box and WD-40 domain protein 1/11 [K03362]
* FBXW11 (112405074): F-box and WD-40 domain protein 1/11 [K03362]
* RBX1 (112394651): E3 ubiquitin-protein ligase RBX1 [K03868; EC 2.3.2.32]
* CUL3 (112411856): cullin 3 [K03869]
* PRKACA (112414741): cAMP-dependent protein kinase catalytic subunit alpha [K04345; EC 2.7.11.11]
* PRKACB (112415075): cAMP-dependent protein kinase catalytic subunit beta isoform X1 [K04345; EC 2.7.11.11]
* BMP4 (112392905): bone morphogenetic protein 4 [K04662]
* SMURF1 (112399870): E3 ubiquitin ligase SMURF1/2 [K04678; EC 2.3.2.26]
* SMURF2 (112410206): E3 ubiquitin ligase SMURF1/2 [K04678; EC 2.3.2.26]
* PTCH1 (112405448): patched 1 [K06225]
* SMO (112411421): smoothened homolog [K06226]
* STK36 (112411884): serine\/threonine-protein kinase 36 isoform X1 [K06228; EC 2.7.11.1]
* SUFU (112392941): suppressor of fused [K06229]
* GRK6 (112400058): G protein-coupled receptor kinase 6 isoform X1 [K08291; EC 2.7.11.16]
* GRK5 (112406916): G protein-coupled receptor kinase 5 isoform X1 [K08291; EC 2.7.11.16]
* CSNK1A1 (112395213): casein kinase I isoform X1 [K08957; EC 2.7.11.1]
* CSNK1G1 (112393122): casein kinase I isoform X1 [K08958; EC 2.7.11.1]
* CSNK1G2 (112396349): casein kinase I isoform X1 [K08958; EC 2.7.11.1]
* CSNK1G3 (112407738): casein kinase I [K08958; EC 2.7.11.1]
* CSNK1E (112410850): casein kinase I isoform X1 [K08960; EC 2.7.11.1]
* EN1 (112392710): homeobox protein engrailed-1 [K09319]
* EN2 (112395791): homeobox protein engrailed-2 [K09319]
* SPOP (112398785): speckle-type POZ protein [K10523]
* SPOPL (112412420): speckle-type POZ protein [K10523]
* HHAT (112403519): protein-cysteine N-palmitoyltransferase HHAT [K24678; EC 2.3.1.-]
* DISP1 (112403134): protein dispatched homolog 1 isoform X1 [K24680]
